DNA replication in Legionella shakespearei DSM 23087

Class: Genetic information processing. Proteins placed by automatic annotation (unreviewed entries).

Member: ribonucleoside-diphosphate reductase (EC 1.17.4.1). Genes: Lsha_2040 (A0A0W0YQ47), rir1 (Lsha_2041, A0A0W0YQ55)
  a 2'-deoxyribonucleoside 5'-diphosphate + [thioredoxin]-disulfide + H2O = a ribonucleoside 5'-diphosphate + [thioredoxin]-dithiol [RHEA:23252]
